Pathway: Galactose metabolism - Euhalothece natronophila
KEGG pathway enn00052
Organism: Euhalothece natronophila (Prokaryotes > Bacteria > Cyanobacteriota > Euhalothece)
Derived from the reference map by orthology, which does not show that the pathway is active here.
Only part of this genome's gene assignments is listed here.
Class: Metabolism > Carbohydrate metabolism

Reactions:
UDP-alpha-D-galactose <=> UDP-glucose. UDP-glucose <=> UDP-alpha-D-galactose (R00291, EC 5.1.3.2). Catalysed by UDP-glucose 4-epimerase: galE (FRE64_04525).
D-Tagatose 6-phosphate <=> D-Tagatose 1,6-bisphosphate. D-Tagatose 6-phosphate + ATP <=> D-Tagatose 1,6-bisphosphate + ADP (R03236, EC 2.7.1.11). Catalysed by ATP-dependent phosphofructokinase / diphosphate-dependent phosphofructokinase: FRE64_16285.
D-Tagatose 1,6-bisphosphate <=> Glycerone phosphate + D-Glyceraldehyde 3-phosphate (R01069, EC 4.1.2.40). Catalysed by tagatose 1,6-diphosphate aldolase GatY/KbaY: FRE64_16290.
alpha-D-Glucose <=> alpha-D-Glucose 6-phosphate. ATP + alpha-D-Glucose <=> ADP + alpha-D-Glucose 6-phosphate (R01786, EC 2.7.1.2). Catalysed by glucokinase: FRE64_03830; glucokinase: FRE64_02730.
Sucrose => D-Glucose + D-Fructose. Sucrose + H2O <=> D-Fructose + D-Glucose (R00801, EC 3.2.1.20). Catalysed by alpha-glucosidase: FRE64_08035.
D-Glucose 1-phosphate <=> UDP-glucose. UTP + D-Glucose 1-phosphate <=> Diphosphate + UDP-glucose (R00289, EC 2.7.7.9). Catalysed by UTP---glucose-1-phosphate uridylyltransferase: FRE64_08980.
D-Glucose 1-phosphate <=> alpha-D-Glucose 6-phosphate (R00959, EC 5.4.2.2). Catalysed by phosphoglucomutase: FRE64_06615.
